Organism: Ceratophyllum demersum
Source: MapMan bin assignment (PLAZA 5.0)

Component MSI1 (3):
CDE02G4715, CDE03G0403, CDE06G0438

Component FIE (1):
CDE05G1308

Component EMF2/VRN2/FIS2 (2):
CDE05G2554, CDE07G1229

Catalytic component CLF/SWN/MEA (3):
CDE05G1598, CDE11G0387, CDE05G1393

MapMan bin: Chromatin organisation > post-translational histone modification > histone lysine methylation > class-I histone methyltransferase activities > PRC2 histone methylation complex > VRN/FIS/EMF core subcomplexes
Identifier: 12.3.3.2.1.1
Parent bin: Chromatin organisation > post-translational histone modification > histone lysine methylation > class-I histone methyltransferase activities > PRC2 histone methylation complex
Child terms with annotated genes: Chromatin organisation > post-translational histone modification > histone lysine methylation > class-I histone methyltransferase activities > PRC2 histone methylation complex > VRN/FIS/EMF core subcomplexes > component MSI1 (3); Chromatin organisation > post-translational histone modification > histone lysine methylation > class-I histone methyltransferase activities > PRC2 histone methylation complex > VRN/FIS/EMF core subcomplexes > component FIE (1); Chromatin organisation > post-translational histone modification > histone lysine methylation > class-I histone methyltransferase activities > PRC2 histone methylation complex > VRN/FIS/EMF core subcomplexes > component EMF2/VRN2/FIS2 (2); Chromatin organisation > post-translational histone modification > histone lysine methylation > class-I histone methyltransferase activities > PRC2 histone methylation complex > VRN/FIS/EMF core subcomplexes > catalytic component CLF/SWN/MEA (3)
